7-cyano-7-deazaguanine biosynthesis in Staphylococcus massiliensis S46

Class: Purine metabolism. Proteins placed by automatic annotation (unreviewed entries).

Member: 6-carboxytetrahydropterin synthase (EC 4.1.2.50). Genes: C273_05080 (K9B156), C273_01988 (K9B8D2)
  7,8-dihydroneopterin 3'-triphosphate + H2O = 6-carboxy-5,6,7,8-tetrahydropterin + triphosphate + acetaldehyde + 2 H(+) [RHEA:27966]
Member: 7-carboxy-7-deazaguanine synthase (EC 4.3.99.3). Genes: queE (C273_05085, K9AME6)
  6-carboxy-5,6,7,8-tetrahydropterin + H(+) = 7-carboxy-7-carbaguanine + NH4(+) [RHEA:27974]
Member: 7-cyano-7-deazaguanine synthase (EC 6.3.4.20). Genes: queC (C273_05075, K9AR88)
  7-carboxy-7-carbaguanine + NH4(+) + 2 ATP = 7-cyano-7-carbaguanine + 2 AMP + 2 diphosphate + 2 H(+) [RHEA:27982]
